Pathway: Neomycin, kanamycin and gentamicin biosynthesis - Cyanistes caeruleus (blue tit)
KEGG pathway ccae00524
Organism: Cyanistes caeruleus (blue tit) (Eukaryotes > Animals > Birds > Passeriformes)
The steps and any description are KEGG's general ones. This genome's genes are matched to them by orthology.
Class: Metabolism > Biosynthesis of other secondary metabolites

Reactions
- D-Glucose => D-Glucose 6-phosphate. ATP + D-Glucose <=> ADP + D-Glucose 6-phosphate (R00299, EC 2.7.1.1, 2.7.1.2). Catalysed by hexokinase: 111931491, HK1 (111931492), HK3 (111935460), 111938897; glucokinase: GCK (111938902).
